Nucleotide metabolism > purines > phosphotransfers
Chenopodium quinoa, MapMan bin assignment (PLAZA 5.0)

Identifier: 6.1.4
Parent bin: Nucleotide metabolism > purines
Child terms with annotated genes: Nucleotide metabolism > purines > phosphotransfers > adenylate kinase (11); Nucleotide metabolism > purines > phosphotransfers > guanylate kinase (4)

Nucleotide metabolism > purines > phosphotransfers > adenylate kinase (11):
AUR62004586, AUR62011265, AUR62023533, AUR62025914, AUR62029641, AUR62040517, AUR62041441, AUR62041614, AUR62041780, AUR62043763, LOC110706075

Nucleotide metabolism > purines > phosphotransfers > guanylate kinase (4):
AUR62024414, LOC110707253, AUR62030040, AUR62002624
